Tropane, piperidine and pyridine alkaloid biosynthesis in Botryotinia fuckeliana (strain B05.10)
Subsystem of Path2Models BMID000000141780, a genome-scale metabolic model of Botryotinia fuckeliana (strain B05.10). It holds 4 reactions and 6 genes.
The model assigns no subsystems; reactions are grouped by the KEGG pathway of their KEGG reaction, so a group may be only a fragment of its pathway. Arrows are two-way because the pipeline did not curate directions.

1. L-Phenylalanine:2-oxoglutarate aminotransferase (MNXR32168_i), EC 2.6.1.1, 2.6.1.24, 2.6.1.42, 2.6.1.5, 2.6.1.57, 2.6.1.58, 2.6.1.60, 2.6.1.7, 2.6.1.9
   2-oxoglutarate + L-phenylalanine <=> keto-phenylpyruvate + L-glutamate  (intracellular)
   Genes: Bcaro8 [BC1G_07219] or Bchis5 [BC1G_02675] or BCIN_12g05550 [BC1G_13706] or Bcpio13 [BC1G_15301]

2. L-phenylalanine:pyruvate aminotransferase (MNXR8072_i), EC 2.6.1.58
   pyruvate + L-phenylalanine <=> keto-phenylpyruvate + L-alanine zwitterion  (intracellular)
   Genes: Bchis5 [BC1G_02675] or Bcaro8 [BC1G_07219] or BCIN_12g05550 [BC1G_13706] or Bcpio13 [BC1G_15301]

3. primary-amine oxidase (MNXR3833_i), EC 1.4.3.21, 1.4.3.6
   H(+) + NH4(+) + 1-methylpyrrolinium + hydrogen peroxide <=> H(+) + N-methylputrescinium(2+) + dioxygen  (intracellular)
   Genes: BCIN_01g08900 [BC1G_00004] or BCIN_02g05100 [BC1G_14626]

4. primary-amine oxidase (MNXR16856_i), EC 1.4.3.21
   H(+) + H2O + dioxygen + cadaverine <=> H(+) + NH4(+) + hydrogen peroxide + 5-aminopentanal  (intracellular)
   Genes: BCIN_01g08900 [BC1G_00004] or BCIN_02g05100 [BC1G_14626]

Genes: Bcaro8, Bchis5, BCIN_12g05550, Bcpio13, BCIN_01g08900, BCIN_02g05100